Organism: Grus americana. Proteins placed by automatic annotation (unreviewed entries).

Member: gluconokinase (EC 2.7.1.12). Genes: Idnk (GRUAME_R06971, A0A850TVG7)
  D-gluconate + ATP = 6-phospho-D-gluconate + ADP + H(+) [RHEA:19433]

Pathway: D-gluconate degradation (carbohydrate acid metabolism) in Grus americana.
